A KEGG organism pathway
Organism: Halocatena salina (Prokaryotes > Archaea > Methanobacteriota > Halocatena)
Genes are placed on KEGG's reference pathway by orthology. The organism may not use every step.

Reactions
  2,4-Diamino-6-nitrotoluene <=> 2,4-Diamino-6-hydroxylaminotoluene (R08034, EC 1.2.7.1). Catalysed by pyruvate ferredoxin oxidoreductase alpha subunit: MW046_04140; pyruvate ferredoxin oxidoreductase beta subunit: MW046_04135.

This pathway is Nitrotoluene degradation - Halocatena salina.
KEGG pathway haad00633
Class: Metabolism > Xenobiotics biodegradation and metabolism
